Organism: Streptomyces caelestis. Proteins placed by automatic annotation (unreviewed entries).

Sub-pathway: 3,4-dihydroxybenzoate from 3-dehydroquinate
Step 2 of 2: 3-dehydroshikimate dehydratase (EC 4.2.1.118). Genes: HDA41_006931 (A0A7W9HB14)
  3-dehydroshikimate = 3,4-dihydroxybenzoate + H2O [RHEA:24848]

Pathway: 3,4-dihydroxybenzoate biosynthesis (aromatic compound metabolism) in Streptomyces caelestis.
